# Lipid metabolism > glycerolipid synthesis > cardiolipin

Organism: Cyanidioschyzon merolae
Source: MapMan bin assignment (Mercator4 X4, Ensembl Plants 39)

Lipid metabolism > glycerolipid synthesis > cardiolipin > cardiolipin synthase (1):
CYME_CMN196C

Lipid metabolism > glycerolipid synthesis > cardiolipin > cardiolipin deacylase (1):
CYME_CML191C

Lipid metabolism > glycerolipid synthesis > cardiolipin > cardiolipin transacylase (1):
CYME_CMP142C

Identifier: 5.2.7
Parent bin: Lipid metabolism > glycerolipid synthesis
Child terms with annotated genes: Lipid metabolism > glycerolipid synthesis > cardiolipin > cardiolipin synthase (1); Lipid metabolism > glycerolipid synthesis > cardiolipin > cardiolipin deacylase (1); Lipid metabolism > glycerolipid synthesis > cardiolipin > cardiolipin transacylase (1)
